Purine nucleoside salvage in Negativicoccus succinicivorans

Class: Purine metabolism. Proteins placed by automatic annotation (unreviewed entries).

Member: purine-nucleoside phosphorylase (EC 2.4.2.1). Genes: HNR45_000194 (A0A841R3K6)
  a purine D-ribonucleoside + phosphate = a purine nucleobase + alpha-D-ribose 1-phosphate [RHEA:19805]
